Flagellar assembly - Bacillus nitratireducens
KEGG pathway bnt02040
Organism: Bacillus nitratireducens (Prokaryotes > Bacteria > Bacilli > Bacillus)
Projected from a reference pathway through KEGG orthologs, so not all of it need apply to this organism.
Class: Cellular Processes > Cell motility

## Genes
  fliM (GSN03_08380): flagellar motor switch protein FliM [K02416]
  fliY (GSN03_08260): flagellar motor switch phosphatase FliY [K02417]
  GSN03_08375: flagellar motor switch protein [K02417]
  fliN (GSN03_08385): flagellar motor switch protein FliN [K02417]
  GSN03_08395: flagellar biosynthesis protein flip [K02419]
  fliQ (GSN03_08400): flagellar type III secretion system protein FliQ [K02420]
  fliR (GSN03_08405): flagellar type III secretion system protein FliR [K02421]
  flhB (GSN03_08410): flagellar type III secretion system protein FlhB [K02401]
  flgG (GSN03_08425): flagellar basal-body rod protein FlgG [K02392]
  GSN03_08365: flagellin [K02406]
  motA (GSN03_21435): flagellar motor stator protein MotA [K02556]
  GSN03_04730: transporter substrate-binding domain-containing protein [K02424]
  rpoD (GSN03_20440): RNA polymerase sigma factor RpoD [K03086]
  GSN03_24430: RNA polymerase factor sigma-54 [K03092]
